# Protein modification > phosphorylation > CMGC protein kinase superfamily > CK-II protein kinase heterodimer > regulatory subunit beta

Organism: Trochodendron aralioides
Source: MapMan bin assignment (PLAZA 5.0)

Genes assigned to this bin (4):
TAR374G0993, TAR375G0966, TAR629G1876, TAR723G0004

Identifier: 18.4.3.9.2
Parent bin: Protein modification > phosphorylation > CMGC protein kinase superfamily > CK-II protein kinase heterodimer
